L-lysine degradation via saccharopine pathway in Acinetobacter baumannii

Class: Amino-acid degradation. Proteins placed by automatic annotation (unreviewed entries).

Sub-pathway: glutaryl-CoA from L-lysine
Step 6 of 6: dihydrolipoyllysine-residue succinyltransferase (EC 2.3.1.61). Genes: sucB (ABUW_0873, A0A0D5YFF8)
  N(6)-[(R)-dihydrolipoyl]-L-lysyl-[protein] + succinyl-CoA = N(6)-[(R)-S(8)-succinyldihydrolipoyl]-L-lysyl-[protein] + CoA [RHEA:15213]
